L-asparagine biosynthesis in Vidua chalybeata

Class: Amino-acid biosynthesis. Proteins placed by automatic annotation (unreviewed entries).

Sub-pathway: L-asparagine from L-aspartate (L-Gln route)
Step 1 of 1: asparagine synthase (glutamine-hydrolyzing) (EC 6.3.5.4). Genes: Asns (VIDCHA_R15297, A0A851L284)
  L-aspartate + L-glutamine + ATP + H2O = L-asparagine + L-glutamate + AMP + diphosphate + H(+) [RHEA:12228]
